Galactose metabolism in Bacteroides salyersiae CL02T12C01

Class: Carbohydrate metabolism. Proteins placed by automatic annotation (unreviewed entries).

Member: UDP-glucose 4-epimerase (EC 5.1.3.2). Genes: HMPREF1071_03245 (I9SU38)
  UDP-alpha-D-glucose = UDP-alpha-D-galactose [RHEA:22168]
